One subsystem of Path2Models BMID000000141266, a genome-scale metabolic model of Candida glabrata (strain ATCC 2001 / CBS 138 / JCM 3761 / NBRC 0622 / NRRL Y-65): 72 reactions and 89 genes.
The model assigns no subsystems; reactions are grouped by the KEGG pathway of their KEGG reaction, so a group may be only a fragment of its pathway. Arrows are two-way because the pipeline did not curate directions.

1. ATP:pyruvate 2-O-phosphotransferase, EC 2.7.1.40
   pyruvate + ATP ⇌ H(+) + ADP + phosphoenolpyruvate  (intracellular)
   Genes: CAGL0E05610g or CAGL0M12034g or CAGL0M13277g

2. GTP:pyruvate 2-O-phosphotransferase, EC 2.7.1.40
   H(+) + pyruvate + GTP ⇌ H(+) + GDP(2-) + phosphoenolpyruvate  (intracellular)
   Genes: CAGL0E05610g or CAGL0M12034g or CAGL0M13277g

3. 2'-Deoxyguanosine 5'-diphosphate:oxidized-thioredoxin 2'-oxidoreductase, EC 1.17.4.1
   thioredoxin + GDP(2-) ⇌ thioredoxin disulfide + H2O + dGDP  (intracellular)
   Genes: CAGL0D03432g or CAGL0G04213g or CAGL0J03146g

4. ATP:dGMP phosphotransferase, EC 2.7.4.12, 2.7.4.8
   dGDP + ADP ⇌ ATP + dGMP(2-)  (intracellular)
   Genes: CAGL0K06281g

5. ATP:dGDP phosphotransferase, EC 2.7.4.6
   H(+) + ATP + dGDP ⇌ dGTP(3-) + ADP  (intracellular)
   Genes: CAGL0M13277g or CAGL0E05610g or CAGL0M12034g

6. Deoxyguanosine 5'-triphosphate:DNA deoxynucleotidyltransferase (DNA-directed), EC 2.7.7.7
   diphosphate(3-) + DNA ⇌ dGTP(3-) + DNA  (intracellular)
   Genes: CAGL0B01903g or CAGL0B03355g or CAGL0B03707g or CAGL0F04323g or CAGL0G06666g or CAGL0G09801g or CAGL0I03256g or CAGL0J08030g or CAGL0L01749g or CAGL0L07348g or CAGL0L09471g or CAGL0E05324g or CAGL0L08316g or CAGL0M02035g

7. dGTP:pyruvate 2-O-phosphotransferase, EC 2.7.1.40
   pyruvate + dGTP(3-) ⇌ H(+) + dGDP + phosphoenolpyruvate  (intracellular)
   Genes: CAGL0E05610g or CAGL0M12034g or CAGL0M13277g

8. dATP:pyruvate 2-O-phosphotransferase, EC 2.7.1.40
   pyruvate + dATP ⇌ H(+) + dADP + phosphoenolpyruvate  (intracellular)
   Genes: CAGL0E05610g or CAGL0M12034g or CAGL0M13277g

9. ATP:dADP phosphotransferase, EC 2.7.4.6
   ATP + dADP ⇌ dATP + ADP  (intracellular)
   Genes: CAGL0M13277g or CAGL0E05610g or CAGL0M12034g

10. Deoxyadenosine 5'-triphosphate:DNA deoxynucleotidyltransferase (DNA-directed), EC 2.7.7.7
   diphosphate(3-) + DNA ⇌ dATP + DNA  (intracellular)
   Genes: CAGL0B01903g or CAGL0B03355g or CAGL0B03707g or CAGL0F04323g or CAGL0G06666g or CAGL0G09801g or CAGL0I03256g or CAGL0J08030g or CAGL0L01749g or CAGL0L07348g or CAGL0L09471g or CAGL0E05324g or CAGL0L08316g or CAGL0M02035g

11. 2'-Deoxyadenosine 5'-diphosphate:oxidized-thioredoxin 2'-oxidoreductase, EC 1.17.4.1
   thioredoxin + ADP ⇌ thioredoxin disulfide + H2O + dADP  (intracellular)
   Genes: CAGL0D03432g or CAGL0G04213g or CAGL0J03146g

12. ATP:dAMP phosphotransferase, EC 2.7.4.11, 2.7.4.3
   dADP + ADP ⇌ ATP + dAMP  (intracellular)
   Genes: CAGL0K11418g or CAGL0L11902g

13. IMP:L-aspartate ligase (GDP-forming), EC 6.3.4.4
   H(+) + IMP(2-) + L-aspartate(1-) + GTP ⇌ 2 H(+) + GDP(2-) + N(6)-(1,2-dicarboxylatoethyl)-AMP(4-) + phosphate  (intracellular)
   Genes: CAGL0K05027g

14. N6-(1,2-dicarboxyethyl)AMP AMP-lyase (fumarate-forming), EC 4.3.2.2
   AMP + fumarate(2-) ⇌ N(6)-(1,2-dicarboxylatoethyl)-AMP(4-)  (intracellular)
   Genes: CAGL0B02794g

15. GDP phosphohydrolase, EC 3.6.1.42, 3.6.1.5, 3.6.1.6
   H2O + GDP(2-) ⇌ H(+) + GMP(3-) + phosphate  (intracellular)
   Genes: CAGL0H09746g

16. Xanthosine-5'-phosphate:ammonia ligase (AMP-forming), EC 6.3.4.1, 6.3.5.2
   2 H(+) + diphosphate(3-) + GMP(3-) + AMP ⇌ NH4(+) + 5'-xanthylate(2-) + ATP  (intracellular)
   Genes: CAGL0F03927g or CAGL0M04213g

17. AMP aminohydrolase, EC 3.5.4.17, 3.5.4.6
   H(+) + AMP + H2O ⇌ IMP(2-) + NH4(+)  (intracellular)
   Genes: CAGL0G07425g

18. IDP phosphohydrolase, EC 3.1.3.2, 3.1.3.31, 3.6.1.15, 3.6.1.42, 3.6.1.5, 3.6.1.6, 3.6.1.9, 3.6.4.9
   H2O + IDP ⇌ H(+) + IMP(2-) + phosphate  (intracellular)
   Genes: CAGL0H09746g

19. IMP:NAD+ oxidoreductase, EC 1.1.1.205
   H(+) + NADH(2-) + 5'-xanthylate(2-) ⇌ IMP(2-) + H2O + NAD(+)  (intracellular)
   Genes: CAGL0K10780g

20. IMP 1,2-hydrolase (decyclizing), EC 2.1.2.3, 3.5.4.10
   IMP(2-) + H2O ⇌ 5-formamido-1-(5-phospho-D-ribosyl)imidazole-4-carboxamide(2-)  (intracellular)
   Genes: CAGL0A03366g

21. 10-Formyltetrahydrofolate:5'-phosphoribosyl-5-amino-4-imidazolecarboxamide formyltransferase, EC 2.1.2.3
   10-formyltetrahydrofolate(2-) + 5-amino-1-(5-phospho-D-ribosyl)imidazole-4-carboxamide(2-) ⇌ 5-formamido-1-(5-phospho-D-ribosyl)imidazole-4-carboxamide(2-) + (6S)-5,6,7,8-tetrahydrofolate  (intracellular)
   Genes: CAGL0A03366g or CAGL0F02761g or CAGL0K00913g or CAGL0M01694g

22. 5-formaminoimidazole-4-carboxamide-1-beta-D-ribofuranosyl 5'-monophosphate synthetase, EC 6.3.4.-
   ATP + 5-amino-1-(5-phospho-D-ribosyl)imidazole-4-carboxamide(2-) + formate ⇌ 5-formamido-1-(5-phospho-D-ribosyl)imidazole-4-carboxamide(2-) + ADP + phosphate  (intracellular)
   Genes: CAGL0A03366g

23. 10-Formyltetrahydrofolate:5'-phosphoribosylglycinamide formyltransferase, EC 2.1.2.2
   H(+) + N(2)-formyl-N(1)-(5-phospho-D-ribosyl)glycinamide(2-) + (6S)-5,6,7,8-tetrahydrofolate ⇌ 10-formyltetrahydrofolate(2-) + N(1)-(5-phospho-D-ribosyl)glycinamide(1-)  (intracellular)
   Genes: CAGL0F02761g or CAGL0A03366g or CAGL0K00913g or CAGL0M01694g

24. 5-Phospho-D-ribosylamine:glycine ligase (ADP-forming), EC 6.3.4.13
   H(+) + N(1)-(5-phospho-D-ribosyl)glycinamide(1-) + ADP + phosphate ⇌ glycine + ATP + 5-phosphonato-D-ribosylaminium(1-)  (intracellular)
   Genes: CAGL0H07887g

25. 5-phosphoribosylamine:diphosphate phospho-alpha-D-ribosyltransferase (glutamate-amidating), EC 2.4.2.14
   H2O + L-glutamine zwitterion + 5-phosphoribosyl diphosphate ⇌ diphosphate(3-) + 5-phosphonato-D-ribosylaminium(1-) + L-glutamate  (intracellular)
   Genes: CAGL0M13717g

26. Xanthosine-5'-phosphate:L-glutamine amido-ligase (AMP-forming), EC 6.3.4.1, 6.3.5.2
   H2O + 5'-xanthylate(2-) + ATP + L-glutamine zwitterion ⇌ 2 H(+) + diphosphate(3-) + GMP(3-) + AMP + L-glutamate  (intracellular)
   Genes: CAGL0F03927g or CAGL0M04213g

27. 5'-Phosphoribosylformylglycinamide:L-glutamine amido-ligase (ADP-forming), EC 6.3.5.3
   H2O + ATP + L-glutamine zwitterion + N(2)-formyl-N(1)-(5-phospho-D-ribosyl)glycinamide(2-) ⇌ H(+) + 2-(Formamido)-N1-(5-prime-phosphoribosyl)acetamidine + ADP + L-glutamate + phosphate  (intracellular)
   Genes: CAGL0K04499g

28. 2-(Formamido)-N1-(5-phosphoribosyl)acetamidine cyclo-ligase (ADP-forming), EC 6.3.3.1
   H(+) + ATP + 2-(Formamido)-N1-(5-prime-phosphoribosyl)acetamidine ⇌ H(+) + 5-amino-1-(5-phosphonato-D-ribosyl)imidazol-3-ium + ADP + phosphate  (intracellular)
   Genes: CAGL0H07887g

29. 1-(5-phospho-D-ribosyl)-5-amino-4-imidazolecarboxylate carboxy-lyase, EC 4.1.1.21
   2 H(+) + 5-amino-1-(5-phosphonato-D-ribosyl)imidazole-4-carboxylate ⇌ CO(2) + 5-amino-1-(5-phosphonato-D-ribosyl)imidazol-3-ium  (intracellular)
   Genes: CAGL0K10340g

30. ATP:GMP phosphotransferase, EC 2.7.4.8
   H(+) + GMP(3-) + ATP ⇌ GDP(2-) + ADP  (intracellular)
   Genes: CAGL0K06281g

31. GTP phosphohydrolase, EC 3.6.1.15, 3.6.1.3, 3.6.1.5, 3.6.5.-, 3.6.5.1, 3.6.5.2, 3.6.5.3, 3.6.5.4, 3.6.5.5, 3.6.5.6, 3.6.5.n1
   H(+) + H2O + GTP ⇌ H(+) + GDP(2-) + phosphate  (intracellular)
   Genes: CAGL0H09746g

32. ATP:GDP phosphotransferase, EC 2.7.4.6, 2.7.4.8
   H(+) + GTP + ADP ⇌ ATP + GDP(2-)  (intracellular)
   Genes: CAGL0M13277g or CAGL0E05610g or CAGL0M12034g

33. Guanosine 3',5'-cyclic phosphate 5'-nucleotidohydrolase, EC 3.1.4.17, 3.1.4.35
   H2O + 3',5'-cyclic GMP(1-) ⇌ H(+) + GMP(3-)  (intracellular)
   Genes: CAGL0H07667g or CAGL0K09944g

34. GMP:diphosphate 5-phospho-alpha-D-ribosyltransferase, EC 2.4.2.22, 2.4.2.7, 2.4.2.8
   guanine + 5-phosphoribosyl diphosphate ⇌ diphosphate(3-) + GMP(3-)  (intracellular)
   Genes: CAGL0G07106g

35. ATP diphosphate-lyase (cyclizing; 3',5'-cyclic-AMP-forming), EC 4.6.1.1
   ATP ⇌ diphosphate(3-) + 3',5'-cyclic AMP(1-)  (intracellular)
   Genes: CAGL0D03168g

36. adenosine 3',5'-phosphate 5'-nucleotidohydrolase, EC 3.1.4.17, 3.1.4.53
   H2O + 3',5'-cyclic AMP(1-) ⇌ H(+) + AMP  (intracellular)
   Genes: CAGL0H07667g or CAGL0K09944g

37. ATP:polynucleotide adenylyltransferase, EC 2.7.7.19, 2.7.7.48, 2.7.7.6
   ATP + A 3'-phosphopolynucleotide ⇌ diphosphate(3-) + A 3'-phosphopolynucleotide  (intracellular)
   Genes: CAGL0B04125g or CAGL0E01155g or CAGL0E02453g or CAGL0E05478g or CAGL0E05500g or CAGL0F00561g or CAGL0F02673g or CAGL0G05874g or CAGL0G10043g or CAGL0G10109g or CAGL0H03509g or CAGL0I03630g or CAGL0I03828g or CAGL0I04400g or CAGL0I06006g or CAGL0I07799g or CAGL0J00869g or CAGL0J01848g or CAGL0J02420g or CAGL0J04070g or CAGL0J05698g or CAGL0J07766g or CAGL0L02849g or CAGL0L03025g or CAGL0L03872g or CAGL0L04246g or CAGL0L11660g or CAGL0M03487g

38. GTP:RNA guanylyltransferase (DNA-directed), EC 2.7.7.48, 2.7.7.6
   A 3'-phosphopolynucleotide + GTP ⇌ diphosphate(3-) + A 3'-phosphopolynucleotide  (intracellular)
   Genes: CAGL0B04125g or CAGL0E01155g or CAGL0E02453g or CAGL0E05478g or CAGL0E05500g or CAGL0F00561g or CAGL0F02673g or CAGL0G05874g or CAGL0G10043g or CAGL0G10109g or CAGL0H03509g or CAGL0I03630g or CAGL0I03828g or CAGL0I04400g or CAGL0I06006g or CAGL0I07799g or CAGL0J00869g or CAGL0J01848g or CAGL0J02420g or CAGL0J04070g or CAGL0J05698g or CAGL0J07766g or CAGL0L02849g or CAGL0L03025g or CAGL0L03872g or CAGL0L04246g or CAGL0L11660g or CAGL0M03487g

39. AMP:diphosphate phospho-D-ribosyltransferase, EC 2.4.2.7, 2.4.2.8
   adenine + 5-phosphoribosyl diphosphate ⇌ diphosphate(3-) + AMP  (intracellular)
   Genes: CAGL0G07106g

40. ATP:sulfate adenylyltransferase, EC 2.7.7.4
   H(+) + ATP + sulfate ⇌ diphosphate(3-) + adenosine 5'-phosphosulfate  (intracellular)
   Genes: CAGL0B03839g

41. APS:ATP adenylyltransferase, EC 2.7.7.53
   P(1),P(4)-bis(5'-adenosyl) tetraphosphate(4-) + sulfate ⇌ adenosine 5'-phosphosulfate + ATP  (intracellular)
   Genes: CAGL0B00550g

42. ATP:adenylylsulfate 3'-phosphotransferase, EC 2.7.1.25
   H(+) + 3'-phosphoadenosine-5'-phosphosulfate + ADP ⇌ adenosine 5'-phosphosulfate + ATP  (intracellular)
   Genes: CAGL0L02321g or CAGL0C05247g

43. GTP diphosphate-lyase (cyclizing; 3',5'-cyclic-GMP-forming), EC 4.6.1.1, 4.6.1.2
   diphosphate(3-) + 3',5'-cyclic GMP(1-) ⇌ GTP  (intracellular)
   Genes: CAGL0D03168g

44. 1-(5'-Phosphoribosyl)-5-amino-4-imidazolecarboxamide:pyrophosphate phosphoribosyltransferase, EC 2.4.2.7
   5-phosphoribosyl diphosphate + 5-amino-4-imidazolecarboxyamide ⇌ diphosphate(3-) + 5-amino-1-(5-phospho-D-ribosyl)imidazole-4-carboxamide(2-)  (intracellular)
   Genes: CAGL0G07106g

45. 1-(5'-Phosphoribosyl)-5-amino-4-(N-succinocarboxamide)-imidazole AMP-lyase, EC 4.3.2.2
   (2S)-2-[5-amino-1-(5-O-phosphonato-beta-D-ribosyl)imidazole-4-carboxamido]succinate ⇌ 5-amino-1-(5-phospho-D-ribosyl)imidazole-4-carboxamide(2-) + fumarate(2-)  (intracellular)
   Genes: CAGL0B02794g

46. Deoxyadenosine aminohydrolase, EC 3.5.4.17, 3.5.4.4
   H(+) + H2O + 2'-deoxyadenosine ⇌ NH4(+) + 2'-deoxyinosine  (intracellular)
   Genes: CAGL0J05984g

47. Deoxyinosine:orthophosphate ribosyltransferase, EC 2.4.2.1, 2.4.2.4
   hypoxanthine + 2-deoxy-alpha-D-ribose 1-phosphate(2-) ⇌ phosphate + 2'-deoxyinosine  (intracellular)
   Genes: CAGL0J08800g

48. Adenosine aminohydrolase, EC 3.5.4.4
   H(+) + H2O + adenosine ⇌ NH4(+) + inosine  (intracellular)
   Genes: CAGL0J05984g

49. inosine:phosphate alpha-D-ribosyltransferase, EC 2.4.2.1, 2.4.2.15, 2.4.2.44
   hypoxanthine + alpha-D-ribose 1-phosphate(2-) ⇌ inosine + phosphate  (intracellular)
   Genes: CAGL0J08800g

50. Guanine aminohydrolase, EC 3.5.4.3
   H(+) + H2O + guanine ⇌ NH4(+) + 9H-xanthine  (intracellular)
   Genes: CAGL0C05555g

51. Xanthosine:orthophosphate ribosyltransferase, EC 2.4.2.-, 2.4.2.1
   9H-xanthine + alpha-D-ribose 1-phosphate(2-) ⇌ xanthosine + phosphate  (intracellular)
   Genes: CAGL0J08800g

52. ATP:D-ribose-5-phosphate diphosphotransferase, EC 2.7.6.1
   H(+) + AMP + 5-phosphoribosyl diphosphate ⇌ ATP + D-ribose 5-phosphate  (intracellular)
   Genes: CAGL0C05181g or CAGL0D00550g or CAGL0I05500g or CAGL0K02541g

53. D-Ribose 1,5-phosphomutase, EC 5.4.2.2, 5.4.2.7
   alpha-D-ribose 1-phosphate(2-) ⇌ D-ribose 5-phosphate  (intracellular)
   Genes: CAGL0K03421g or CAGL0K07480g or CAGL0M02981g

54. ADP-ribose ribophosphohydrolase, EC 3.6.1.-, 3.6.1.13, 3.6.1.21, 3.6.1.53
   H2O + ADP-D-ribose ⇌ 2 H(+) + AMP + D-ribose 5-phosphate  (intracellular)
   Genes: CAGL0K07744g

55. 1-(5-Phosphoribosyl)-5-amino-4-carboxyimidazole:L-aspartate ligase (ADP-forming), EC 6.3.2.6
   H(+) + (2S)-2-[5-amino-1-(5-O-phosphonato-beta-D-ribosyl)imidazole-4-carboxamido]succinate + ADP + phosphate ⇌ ATP + L-aspartate(1-) + 5-amino-1-(5-phosphonato-D-ribosyl)imidazole-4-carboxylate  (intracellular)
   Genes: CAGL0I04444g

56. ATP phosphohydrolase, EC 3.6.3.6
   H2O + ATP ⇌ H(+) + ADP + phosphate  (intracellular)
   Genes: CAGL0H09746g

57. ATP:ADP phosphatransferase, EC 2.4.2.12, 2.7.4.6, 3.6.4.10
   ATP + ADP ⇌ ATP + ADP  (intracellular)
   Genes: CAGL0M13277g or CAGL0E05610g or CAGL0M12034g

58. ADP phosphohydrolase, EC 3.1.3.1, 3.1.3.10, 3.1.3.2, 3.1.3.26, 3.1.3.31, 3.1.3.49, 3.1.3.8, 3.1.4.1, 3.1.4.16, 3.1.4.37, 3.6.1.1, 3.6.1.15, 3.6.1.18, 3.6.1.22, 3.6.1.42, 3.6.1.5, 3.6.1.53, 3.6.1.6, 3.6.1.9, 3.6.3.32, 3.6.4.2, 3.6.4.9
   H2O + ADP ⇌ H(+) + AMP + phosphate  (intracellular)
   Genes: CAGL0H09746g

59. ATP:AMP phosphotransferase, EC 2.7.4.3
   AMP + ATP ⇌ 2 ADP  (intracellular)
   Genes: CAGL0K11418g or CAGL0L11902g

60. ATP:adenosine 5'-phosphotransferase, EC 2.7.1.20, 2.7.1.74
   H(+) + AMP + ADP ⇌ adenosine + ATP  (intracellular)
   Genes: CAGL0C04983g

61. Adenosine:phosphate alpha-D-ribosyltransferase, EC 2.4.2.1, 2.4.2.28
   adenosine + phosphate ⇌ adenine + alpha-D-ribose 1-phosphate(2-)  (intracellular)
   Genes: CAGL0J08800g

62. Deoxyadenosine:orthophosphate ribosyltransferase, EC 2.4.2.1, 2.4.2.4
   adenine + 2-deoxy-alpha-D-ribose 1-phosphate(2-) ⇌ 2'-deoxyadenosine + phosphate  (intracellular)
   Genes: CAGL0J08800g

63. Adenosine ribohydrolase, EC 3.2.2.1, 3.2.2.7, 3.2.2.8
   H2O + adenosine ⇌ adenine + beta-D-ribose  (intracellular)
   Genes: CAGL0J08800g

64. guanosine:phosphate alpha-D-ribosyltransferase, EC 2.4.2.1, 2.4.2.15
   guanine + alpha-D-ribose 1-phosphate(2-) ⇌ guanosine + phosphate  (intracellular)
   Genes: CAGL0J08800g

65. Adenosine 5'-monophosphate phosphohydrolase, EC 3.1.3.1, 3.1.3.2, 3.1.3.31, 3.1.3.5, 3.1.3.6, 3.6.1.11, 3.6.1.5, 3.6.1.9
   adenosine + phosphate ⇌ AMP + H2O  (intracellular)
   Genes: CAGL0C04983g

66. Deoxyguanosine:orthophosphate ribosyltransferase, EC 2.4.2.1, 2.4.2.4
   guanine + 2-deoxy-alpha-D-ribose 1-phosphate(2-) ⇌ 2'-deoxyguanosine + phosphate  (intracellular)
   Genes: CAGL0J08800g

67. guanosine 3'-diphosphate 5'-triphosphate 5'-phosphohydrolase, EC 3.6.1.11, 3.6.1.40
   2 H(+) + guanosine 3',5'-bis(diphosphate) + phosphate ⇌ H(+) + guanosine 3'-diphosphate 5'-triphosphate + H2O  (intracellular)
   Genes: CAGL0L08602g

68. ATP:dIDP phosphotransferase, EC 2.7.4.6
   dIDP + ATP ⇌ dITP + ADP  (intracellular)
   Genes: CAGL0M13277g

69. ADP:ATP adenylyltransferase, EC 2.7.7.53
   H(+) + ATP + ADP ⇌ P(1),P(4)-bis(5'-adenosyl) tetraphosphate(4-) + phosphate  (intracellular)
   Genes: CAGL0B00550g

70. P1,P3-bis(5'-adenosyl)-triphosphate adenylohydrolase, EC 3.6.1.29
   H2O + P(1),P(3)-bis(5'-adenosyl) triphosphate(4-) ⇌ 2 H(+) + AMP + ADP  (intracellular)
   Genes: CAGL0G04147g

71. ATP:IDP phosphotransferase, EC 2.7.4.6
   H(+) + ATP + IDP ⇌ ITP(3-) + ADP  (intracellular)
   Genes: CAGL0M13277g

72. ITP phosphohydrolase, EC 3.1.3.2, 3.6.1.15, 3.6.1.28, 3.6.1.3, 3.6.1.5, 3.6.1.6, 3.6.1.9, 3.6.4.1, 3.6.4.13, 3.6.4.2, 3.6.4.8, 3.6.4.9, 3.6.5.3, 3.6.5.6
   H2O + ITP(3-) ⇌ H(+) + phosphate + IDP  (intracellular)
   Genes: CAGL0H09746g

Subsystem: Purine metabolism